# Polyketide sugar unit biosynthesis - Enterococcus thailandicus
KEGG pathway eth00523
Organism: Enterococcus thailandicus (Prokaryotes > Bacteria > Bacilli > Enterococcus)
Genes are placed on KEGG's reference pathway by orthology. The organism may not use every step.
Class: Metabolism > Metabolism of terpenoids and polyketides

[dTDP-L-Rha biosynthesis, Glc-1P => dTDP-L-Rha (module M00793, complete in this genome)]
1. D-Glucose 1-phosphate => dTDP-glucose. dTTP + D-Glucose 1-phosphate <=> Diphosphate + dTDP-glucose (R02328, EC 2.7.7.24). Catalysed by glucose-1-phosphate thymidylyltransferase: rfbA (CK496_08530).
2. dTDP-glucose => dTDP-4-oxo-6-deoxy-D-glucose. dTDP-glucose <=> dTDP-4-oxo-6-deoxy-D-glucose + H2O (R06513, EC 4.2.1.46). Catalysed by dTDP-glucose 4,6-dehydratase: rfbB (CK496_08520).
3. dTDP-4-oxo-6-deoxy-D-glucose <=> dTDP-4-dehydro-beta-L-rhamnose (R06514, EC 5.1.3.13). Catalysed by dTDP-4-dehydrorhamnose 3,5-epimerase: rfbC (CK496_08525).
4. dTDP-4-dehydro-beta-L-rhamnose => dTDP-L-rhamnose. dTDP-L-rhamnose + NADP+ <=> dTDP-4-dehydro-beta-L-rhamnose + NADPH + H+ (R02777, EC 1.1.1.133). Catalysed by dTDP-4-dehydrorhamnose reductase: rfbD (CK496_08515).

[Modules complete in this genome]
  dTDP-L-Rha biosynthesis, Glc-1P => dTDP-L-Rha (M00793)
